# Salivary secretion - Antechinus flavipes (yellow-footed antechinus)
KEGG pathway afz04970
Organism: Antechinus flavipes (yellow-footed antechinus) (Eukaryotes > Animals > Mammals > other Metatheria)
Projected from a reference pathway through KEGG orthologs, so not all of it need apply to this organism.
Class: Organismal Systems > Digestive system

Saliva has manifold functions in maintaining the integrity of the oral tissues, in protecting teeth from caries, in the tasting and ingestion of food, in speech and in the tolerance of tenures, for example. Salivary secretion occurs in response to stimulation by neurotransmitters released from autonomic nerve endings. There are two secretory pathways: protein exocytosis and fluid secretion. Sympathetic stimulation leads to the activation of adenylate cyclase and accumulation of intracellular cAMP. The elevation of cAMP causes the secretion of proteins such as amylase and mucin. In contrast, parasympathetic stimulation activates phospholipase C and causes the elevation of intracellular Ca2+, which leads to fluid secretion; that is, water and ion transport. Ca2+ also induces amylase secretion, but the amount is smaller than that induced by cAMP.

Interactions and regulation (reference wiring, genes placed by orthology):
* Key: -> activation, -| inhibition, => induced expression, =| repressed expression, --- binding, -+- dissociation, ..> indirect effect, -/- lost interaction, ... state change.
* L-Noradrenaline -> ADRB1/ADRB2/ADRB3; ADRA1A/ADRA1B/ADRA1D
* ADRB1/ADRB2/ADRB3 -> GNAS
* GNAS -> ADCY1 group (ADCY1, ADCY2, ADCY3, ADCY4, ADCY5, ADCY6, ADCY7, ADCY8, ADCY9)
* ADCY1 group -> 3',5'-Cyclic AMP
* 3',5'-Cyclic AMP -> PRKACA group (PRKACA, PRKACB, 127543087 [PKA], 127548938 [PKA])
* PRKACA group ..> VAMP2
* ADRA1A/ADRA1B/ADRA1D -> 127541331 [GNAQ]
* 127541331 [GNAQ] -> PLCB3 group (PLCB3, PLCB4, PLCB1, PLCB2)
* PLCB3 group -> Diacylglycerol; D-myo-Inositol 1,4,5-trisphosphate
* Diacylglycerol -> PRKCA/PRKCB/PRKCG
* D-myo-Inositol 1,4,5-trisphosphate -> ITPR1/ITPR2/ITPR3
* Acetylcholine -> CHRM3
* CHRM3 -> 127541331 [GNAQ]
* Calcium cation -> CALM2 group (CALM2, CALM1, CALML4, CALML6, CALM3, 127564795 [CALM])
* Calcium cation ..> KCNN4; KCNMA1; BEST2; AQP5
* CALM2 group -> NOS1
* NOS1 -> Nitric oxide
* Nitric oxide -> GUCY1B1
* GUCY1B1 -> 3',5'-Cyclic GMP
* 3',5'-Cyclic GMP -> PRKG1/PRKG2
* PRKG1/PRKG2 -> CD38/BST1
* CD38/BST1 -> Cyclic ADP-ribose
* Cyclic ADP-ribose -> RYR3
* AQP5 ... AQP5

Genes:
* 127559437: alpha-amylase [K01176; EC 3.2.1.1]
* CD38 (127541917): ADP-ribosyl cyclase\/cyclic ADP-ribose hydrolase 1 [K01242; EC 3.2.2.6, 2.4.99.20]
* FXYD2 (127555037): sodium/potassium-transporting ATPase subunit gamma (FXYD domain-containing ion transport regulator 2) [K01538]
* ATP1A1 (127559247): sodium/potassium-transporting ATPase subunit alpha-1 [K01539; EC 7.2.2.13]
* 127559705: sodium/potassium-transporting ATPase subunit alpha-2 [K01539; EC 7.2.2.13]
* ATP1B4 (127542493): protein ATP1B4 isoform X1 [K01540]
* ATP1B3 (127552997): sodium\/potassium-transporting ATPase subunit beta-3 [K01540]
* ATP1B2 (127560871): sodium\/potassium-transporting ATPase subunit beta-2 [K01540]
* ATP1B1 (127562932): sodium\/potassium-transporting ATPase subunit beta-1 isoform X1 [K01540]
* CALM2 (127548058): calmodulin-2 [K02183]
* CALM1 (127549410): calmodulin-1 [K02183]
* CALML4 (127551228): calmodulin-like protein 4 isoform X1 [K02183]
* CALML6 (127555994): calmodulin-like protein 6 [K02183]
* CALM3 (127556283): calmodulin-3 [K02183]
* 127564795: calmodulin-A-like [K02183]
* PRKCA (127560569): protein kinase C alpha type [K02677; EC 2.7.11.13]
* CHRM3 (127559613): muscarinic acetylcholine receptor M3 [K04131]
* ADRA1A (127547328): alpha-1A adrenergic receptor isoform X1 [K04135]
* ADRA1B (127550150): adrenergic receptor alpha-1B [K04136]
* ADRA1D (127546327): adrenergic receptor alpha-1D [K04137]
* ADRB1 (127551598): adrenergic receptor beta-1 [K04141]
* ADRB2 (127550234): adrenergic receptor beta-2 [K04142]
* ADRB3 (127548227): adrenergic receptor beta-3 [K04143]
* 127543087: cAMP-dependent protein kinase catalytic subunit alpha [K04345; EC 2.7.11.11]
* PRKACA (127544835): cAMP-dependent protein kinase catalytic subunit alpha [K04345; EC 2.7.11.11]
* 127548938: cAMP-dependent protein kinase catalytic subunit alpha-like [K04345; EC 2.7.11.11]
* PRKACB (127563015): cAMP-dependent protein kinase catalytic subunit beta isoform X1 [K04345; EC 2.7.11.11]
* GNAS (127548965): guanine nucleotide-binding protein G(s) subunit alpha [K04632]
* 127541331: guanine nucleotide-binding protein G(q) subunit alpha [K04634]
* KCNMA1 (127551880): potassium large conductance calcium-activated channel subfamily M alpha member 1 [K04936]
* KCNN4 (127556423): potassium intermediate/small conductance calcium-activated channel subfamily N member 4 [K04945]
* ITPR1 (127551451): inositol 1,4,5-trisphosphate receptor type 1 isoform X1 [K04958]
* ITPR2 (127539174): inositol 1,4,5-trisphosphate receptor type 2 [K04959]
* ITPR3 (127561144): inositol 1,4,5-trisphosphate receptor type 3 isoform X1 [K04960]
* RYR3 (127546628): ryanodine receptor 3 [K04963]
* 127563988: transient receptor potential cation channel subfamily V member 6 [K04975]
* SLC9A1 (127555631): solute carrier family 9 (sodium/hydrogen exchanger), member 1 [K05742]
* ATP2B2 (127551960): plasma membrane calcium-transporting ATPase 2 isoform X1 [K05850; EC 7.2.2.10]
* PLCB3 (127539641): 1-phosphatidylinositol 4,5-bisphosphate phosphodiesterase beta-3 isoform X1 [K05858; EC 3.1.4.11]
* PLCB4 (127548499): 1-phosphatidylinositol 4,5-bisphosphate phosphodiesterase beta-4 isoform X1 [K05858; EC 3.1.4.11]
* PLCB1 (127548500): 1-phosphatidylinositol 4,5-bisphosphate phosphodiesterase beta-1 isoform X1 [K05858; EC 3.1.4.11]
* PLCB2 (127549225): 1-phosphatidylinositol 4,5-bisphosphate phosphodiesterase beta-2 isoform X1 [K05858; EC 3.1.4.11]
* PRKG1 (127552152): cGMP-dependent protein kinase 1 isoform X1 [K07376; EC 2.7.11.12]
* ADCY1 (127544134): adenylate cyclase 1 [K08041; EC 4.6.1.1]
* ADCY2 (127543614): adenylate cyclase 2 [K08042; EC 4.6.1.1]
* ADCY3 (127548786): adenylate cyclase 3 [K08043; EC 4.6.1.1]
* ADCY4 (127551100): adenylate cyclase 4 [K08044; EC 4.6.1.1]
* ADCY5 (127554148): adenylate cyclase 5 [K08045; EC 4.6.1.1]
* ADCY6 (127564773): adenylate cyclase 6 [K08046; EC 4.6.1.1]
* ADCY7 (127550695): adenylate cyclase 7 [K08047; EC 4.6.1.1]
* ADCY8 (127544457): adenylate cyclase 8 [K08048; EC 4.6.1.1]
* ADCY9 (127542142): adenylate cyclase 9 [K08049; EC 4.6.1.1]
* AQP5 (127564820): aquaporin-5 [K09867]
* SLC12A2 (127562529): solute carrier family 12 (sodium/potassium/chloride transporter), member 2 [K10951]
* GUCY1B1 (127541757): guanylate cyclase soluble subunit beta-1 [K12319; EC 4.6.1.2]
* LPO (127559990): lactoperoxidase [K12550; EC 1.11.1.7]
* NOS1 (127545521): nitric-oxide synthase, brain [K13240; EC 1.14.13.39]
* VAMP2 (127560846): vesicle-associated membrane protein 2 isoform X1 [K13504]
* SLC4A2 (127538820): solute carrier family 4 (anion exchanger), member 2 [K13855]
* BEST2 (127544793): bestrophin-2 [K13879]
* 127548422: cystatin-C [K13899]
* DMBT1 (127546933): deleted in malignant brain tumors 1 protein [K13912]
* LYZ (127564725): lysozyme C [K13915; EC 3.2.1.17]
* BST1 (127540591): ADP-ribosyl cyclase\/cyclic ADP-ribose hydrolase 2 [K18152; EC 3.2.2.6, 2.4.99.20]
* PRKG2 (127540897): cGMP-dependent protein kinase 2 [K19477; EC 2.7.11.12]
* PRKCB (127541963): protein kinase C beta type isoform X1 [K19662; EC 2.7.11.13]
* PRKCG (127556522): protein kinase C gamma type [K19663; EC 2.7.11.13]
